Gluconeogenesis in Colias eurytheme

Class: Carbohydrate biosynthesis. Proteins placed by automatic annotation (unreviewed entries).

Member: triose-phosphate isomerase (EC 5.3.1.1). Genes: L7QR18
  D-glyceraldehyde 3-phosphate = dihydroxyacetone phosphate [RHEA:18585]
